AMP biosynthesis via salvage pathway in Limimaricola soesokkakensis

Class: Purine metabolism. Proteins placed by automatic annotation (unreviewed entries).

Sub-pathway: AMP from ADP
Step 1 of 1: adenylate kinase (EC 2.7.4.3). Genes: adk (CLV79_101503, A0A1X6YIJ9), adk (CLV79_105200, A0A1X6ZBS6)
  AMP + ATP = 2 ADP [RHEA:12973]

Sub-pathway: AMP from adenine
Step 1 of 1: adenine phosphoribosyltransferase (EC 2.4.2.7). Genes: apt (CLV79_103101, A0A1X6YCY5)
  AMP + diphosphate = 5-phospho-alpha-D-ribose 1-diphosphate + adenine [RHEA:16609]
